Organism: Oryza sativa ssp. japonica
Source: MapMan bin assignment (PLAZA 5.0)

Component cpTatC (1):
LOC4324478

Component Tha4 (1):
- LOC112936010 (sec-independent protein translocase protein TATA, chloroplastic-like)

Component HCF106 (1):
- LOC4350785 (sec-independent protein translocase protein TATB, chloroplastic-like)

MapMan bin: Protein translocation > chloroplast > thylakoid membrane Tat translocation system
Identifier: 23.1.6
Parent bin: Protein translocation > chloroplast
Child terms with annotated genes: Protein translocation > chloroplast > thylakoid membrane Tat translocation system > component cpTatC (1); Protein translocation > chloroplast > thylakoid membrane Tat translocation system > component Tha4 (1); Protein translocation > chloroplast > thylakoid membrane Tat translocation system > component HCF106 (1)
